# DNA replication - Mycobacterium marinum M
KEGG pathway mmi03030
Organism: Mycobacterium marinum M (Prokaryotes > Bacteria > Actinomycetota > Mycobacterium)
Derived from the reference map by orthology, which does not show that the pathway is active here.
Class: Genetic Information Processing > Replication and repair

[Genes]
- MMAR_3235: conserved hypothetical protein [K02342; EC 2.7.7.7]
- dnaQ (MMAR_5228): DNA polymerase III (epsilon subunit) DnaQ [K02342; EC 2.7.7.7]
- dnaE1 (MMAR_2369): DNA polymerase III, alpha subunit, DnaE1 [K02337; EC 2.7.7.7]
- dnaZX (MMAR_5240): DNA polymerase III (subunit gamma/tau) DnaZX [K02343; EC 2.7.7.7]
- MMAR_5136: conserved protein [K02341; EC 2.7.7.7]
- holA (MMAR_3734): DNA polymerase III, delta subunit HolA [K02340; EC 2.7.7.7]
- dnaN (MMAR_0002): DNA polymerase III (beta chain) DnaN [K02338; EC 2.7.7.7]
- dnaN_1 (MMAR_3926): DNA polymerase III (beta chain) DnaN_1 [K02338; EC 2.7.7.7]
- dnaB (MMAR_0076): replicative DNA helicase DnaB [K02314; EC 5.6.2.3]
- dnaG (MMAR_3650): DNA primase DnaG [K02316; EC 2.7.7.101]
- ssb (MMAR_0073): single-strand binding protein Ssb [K03111]
- MMAR_3831: single-stranded DNA-binding protein [K03111]
- MMAR_3304: conserved hypothetical protein [K22316; EC 3.1.26.4, 3.1.3.73]
- rnhB (MMAR_1806): ribonuclease HII protein RnhB [K03470; EC 3.1.26.4]
- polA (MMAR_2432): DNA polymerase I PolA [K02335; EC 2.7.7.7]
- ligA (MMAR_1694): DNA ligase [NAD dependent] LigA [K01972; EC 6.5.1.2]
